Organism: Marchantia polymorpha
Source: MapMan bin assignment (MapMan store resource 538)

Genes assigned to this bin (1):
- mapoly0003s0058

MapMan bin: Coenzyme metabolism > prenylquinone biosynthesis > plastoquinone biosynthesis > MSBQ-methyltransferase (APG1)
Identifier: 7.8.4.2
Parent bin: Coenzyme metabolism > prenylquinone biosynthesis > plastoquinone biosynthesis
